# Lysine degradation - Thalassomonas actiniarum
KEGG pathway tact00310
Organism: Thalassomonas actiniarum (Prokaryotes > Bacteria > other Gammaproteobacteria > Thalassomonas)
Genes are placed on KEGG's reference pathway by orthology. The organism may not use every step.
Class: Metabolism > Amino acid metabolism

[Reactions]
- 5-Oxopentanoate <=> Glutarate. 5-Oxopentanoate + NAD+ + H2O <=> Glutarate + NADH + H+ (R02401, EC 1.2.1.20). Catalysed by succinate-semialdehyde dehydrogenase / glutarate-semialdehyde dehydrogenase: SG35_005460.
- Glutarate => Glutaryl-CoA. Glutarate + Succinyl-CoA <=> Glutaryl-CoA + Succinate (R13035, EC 2.8.3.-). Catalysed by glutaryl-CoA transferase: SG35_013770.
- Glutaryl-CoA => Crotonoyl-CoA. Glutaryl-CoA + Electron-transferring flavoprotein <=> Crotonoyl-CoA + Reduced electron-transferring flavoprotein + CO2 (R02488, EC 1.3.8.6). Catalysed by glutaryl-CoA dehydrogenase: SG35_025035.
- Crotonoyl-CoA => (S)-3-Hydroxybutanoyl-CoA. (S)-3-Hydroxybutanoyl-CoA <=> Crotonoyl-CoA + H2O (R03026, EC 4.2.1.17). Catalysed by 3-hydroxyacyl-CoA dehydrogenase / enoyl-CoA hydratase / 3-hydroxybutyryl-CoA epimerase: fadJ (SG35_008020), SG35_009110; 3-hydroxyacyl-CoA dehydrogenase / enoyl-CoA hydratase / 3-hydroxybutyryl-CoA epimerase / enoyl-CoA isomerase: fadB (SG35_024055).
- (S)-3-Hydroxybutanoyl-CoA <=> Acetoacetyl-CoA. (S)-3-Hydroxybutanoyl-CoA + NAD+ <=> Acetoacetyl-CoA + NADH + H+ (R01975, EC 1.1.1.35). Catalysed by 3-hydroxyacyl-CoA dehydrogenase / enoyl-CoA hydratase / 3-hydroxybutyryl-CoA epimerase: fadJ, SG35_009110; 3-hydroxyacyl-CoA dehydrogenase / enoyl-CoA hydratase / 3-hydroxybutyryl-CoA epimerase / enoyl-CoA isomerase: fadB.
- Acetoacetyl-CoA => Acetyl-CoA. 2 Acetyl-CoA <=> CoA + Acetoacetyl-CoA (R00238, EC 2.3.1.9). Catalysed by acetyl-CoA C-acetyltransferase: SG35_017555, SG35_009105.
- (R)-2-Hydroxyglutarate <=> 2-Oxoglutarate (R13036, EC 1.1.-.-). Catalysed by (R)-2-hydroxyglutarate dehydrogenase: SG35_015125.
- [Dihydrolipoyllysine-residue succinyltransferase] S-glutaryldihydrolipoyllysine => Glutaryl-CoA. Glutaryl-CoA + Enzyme N6-(dihydrolipoyl)lysine <=> CoA + [Dihydrolipoyllysine-residue succinyltransferase] S-glutaryldihydrolipoyllysine (R02571, EC 2.3.1.61). Catalysed by 2-oxoglutarate dehydrogenase E2 component (dihydrolipoamide succinyltransferase): odhB (SG35_019980).
- Enzyme N6-(dihydrolipoyl)lysine => Enzyme N6-(lipoyl)lysine. Enzyme N6-(dihydrolipoyl)lysine + NAD+ <=> Enzyme N6-(lipoyl)lysine + NADH + H+ (R07618, EC 1.8.1.4). Catalysed by dihydrolipoyl dehydrogenase: lpdA (SG35_024730), SG35_008515.
- Cadaverine => 5-Aminopentanal. Cadaverine + 2-Oxoglutarate <=> 5-Aminopentanal + L-Glutamate (R12214, EC 2.6.1.82). Catalysed by putrescine aminotransferase: SG35_026785.
